# Protein biosynthesis > ribosome biogenesis > small ribosomal subunit (SSU) > SSU processome > pre-40S ribosomal subunit nuclear export

Organism: Davidia involucrata
Source: MapMan bin assignment (PLAZA 5.0)

Protein biosynthesis > ribosome biogenesis > small ribosomal subunit (SSU) > SSU processome > pre-40S ribosomal subunit nuclear export > export factor (Ltv1) (2):
- Dinv31810
- Dinv39486

Protein biosynthesis > ribosome biogenesis > small ribosomal subunit (SSU) > SSU processome > pre-40S ribosomal subunit nuclear export > export factor (Dim2) (2):
- Dinv40893
- Dinv41799

Protein biosynthesis > ribosome biogenesis > small ribosomal subunit (SSU) > SSU processome > pre-40S ribosomal subunit nuclear export > protein kinase (RIO2) (2):
Dinv39175, Dinv41802

Identifier: 17.1.3.2.2
Parent bin: Protein biosynthesis > ribosome biogenesis > small ribosomal subunit (SSU) > SSU processome
Child terms with annotated genes: Protein biosynthesis > ribosome biogenesis > small ribosomal subunit (SSU) > SSU processome > pre-40S ribosomal subunit nuclear export > export factor (Ltv1) (2); Protein biosynthesis > ribosome biogenesis > small ribosomal subunit (SSU) > SSU processome > pre-40S ribosomal subunit nuclear export > export factor (Dim2) (2); Protein biosynthesis > ribosome biogenesis > small ribosomal subunit (SSU) > SSU processome > pre-40S ribosomal subunit nuclear export > protein kinase (RIO2) (2)
